Lipid IV(A) biosynthesis in Pedobacter aquae

Class: Glycolipid biosynthesis. Proteins placed by automatic annotation (unreviewed entries).

Sub-pathway: lipid IV(A) from (3R)-3-hydroxytetradecanoyl-[acyl-carrier-protein] and UDP-N-acetyl-alpha-D-glucosamine
Step 2 of 6: UDP-3-O-acyl-N-acetylglucosamine deacetylase (EC 3.5.1.108); 3-hydroxyacyl-[acyl-carrier-protein] dehydratase (EC 4.2.1.59). Genes: fabZ (FYC62_13700, A0A5C0VLR0)
  a UDP-3-O-[(3R)-3-hydroxyacyl]-N-acetyl-alpha-D-glucosamine + H2O = a UDP-3-O-[(3R)-3-hydroxyacyl]-alpha-D-glucosamine + acetate [RHEA:67816]
  a (3R)-hydroxyacyl-[ACP] = a (2E)-enoyl-[ACP] + H2O [RHEA:13097]
Step 6 of 6: tetraacyldisaccharide 4'-kinase (EC 2.7.1.130). Genes: lpxK (FYC62_09535, A0A5C0VL08)
  a lipid A disaccharide + ATP = a lipid IVA + ADP + H(+) [RHEA:67840]
